Organism: Dioscorea dumetorum
Source: MapMan bin assignment (PLAZA 5.0)

Genes assigned to this bin (4):
DDU059G0276, DDU769G0006, DDU196G0003, DDU477G0086

MapMan bin: Chromatin organisation > DNA methylation > RNA-directed DNA methylation (RdDM) pathway > downstream SUVH-DNAJ methylation reader complex > methylated DNA binding component SUVH1/3
Identifier: 12.5.1.16.1
Parent bin: Chromatin organisation > DNA methylation > RNA-directed DNA methylation (RdDM) pathway > downstream SUVH-DNAJ methylation reader complex
